Clusters of the STRING functional association network
Organism: Dictyostelium purpureum

Endosomal lumen acidification, and Regulation of response to osmotic stress: ABCG34, F0ZW76_DICPU, F1A194_DICPU, F1A4N0_DICPU, dstB
Mixed, incl. Regulation of transcription involved in G1/S transition of mitotic cell cycle, and Regulation of vesicle fusion: F0ZF12_DICPU, F0ZFV3_DICPU, F0ZVH5_DICPU, F0ZX42_DICPU, F0ZYA6_DICPU
Mixed, incl. Endosomal lumen acidification, and Putative transcriptional regulator CudA-like: F0ZGR7_DICPU, F0ZS19_DICPU, ABCG18, F0ZYG9_DICPU, F1A2C3_DICPU
Mixed, incl. Amino acid transport across the plasma membrane, and Protein present in Fab1, YOTB, Vac1, and EEA1: F0Z756_DICPU, F0Z7P0_DICPU, F0Z8D6_DICPU, F0Z8N7_DICPU, F0Z9E0_DICPU, F0ZA32_DICPU, F0ZBS7_DICPU, F0ZBW5_DICPU, F0ZCJ4_DICPU, F0ZFK4_DICPU, F0ZGK8_DICPU, F0ZHY6_DICPU, F0ZI39_DICPU, F0ZIP2_DICPU, F0ZIP3_DICPU, F0ZJL2_DICPU, F0ZJN4_DICPU, F0ZL96_DICPU, F0ZLE2_DICPU, F0ZNJ1_DICPU, F0ZPA0_DICPU, F0ZQ31_DICPU, F0ZQM2_DICPU, F0ZQM3_DICPU, F0ZRB9_DICPU, F0ZRE1_DICPU, F0ZTQ3_DICPU, F0ZTX8_DICPU, F0ZWH0_DICPU, F0ZXC7_DICPU, F0ZXM7_DICPU, F0ZYX5_DICPU, F0ZZF3_DICPU, F0ZZF7_DICPU, F0ZZF9_DICPU, F1A071_DICPU, F1A0A6_DICPU, F1A0U6_DICPU, F1A1N3_DICPU, F1A376_DICPU, F1A441_DICPU, F1A4B9_DICPU, F1A5J2_DICPU, F1A5J3_DICPU, F1A5M1_DICPU, F1A5R0_DICPU, F1A674_DICPU
Mixed, incl. Amino acid transport across the plasma membrane, and Pirin: F0Z7P0_DICPU, F0Z9E0_DICPU, F0ZA32_DICPU, F0ZBS7_DICPU, F0ZBW5_DICPU, F0ZCJ4_DICPU, F0ZFK4_DICPU, F0ZGK8_DICPU, F0ZHY6_DICPU, F0ZI39_DICPU, F0ZIP2_DICPU, F0ZIP3_DICPU, F0ZJL2_DICPU, F0ZJN4_DICPU, F0ZL96_DICPU, F0ZPA0_DICPU, F0ZQ31_DICPU, F0ZQM2_DICPU, F0ZQM3_DICPU, F0ZRB9_DICPU, F0ZRE1_DICPU, F0ZTQ3_DICPU, F0ZTX8_DICPU, F0ZWH0_DICPU, F0ZXC7_DICPU, F0ZYX5_DICPU, F0ZZF7_DICPU, F0ZZF9_DICPU, F1A071_DICPU, F1A0A6_DICPU, F1A1N3_DICPU, F1A376_DICPU, F1A441_DICPU, F1A4B9_DICPU, F1A5J2_DICPU, F1A5J3_DICPU, F1A5M1_DICPU, F1A5R0_DICPU
Mixed, incl. Amino acid transport across the plasma membrane, and Pirin: F0Z7P0_DICPU, F0Z9E0_DICPU, F0ZA32_DICPU, F0ZBS7_DICPU, F0ZBW5_DICPU, F0ZFK4_DICPU, F0ZHY6_DICPU, F0ZI39_DICPU, F0ZIP3_DICPU, F0ZJL2_DICPU, F0ZJN4_DICPU, F0ZL96_DICPU, F0ZPA0_DICPU, F0ZQ31_DICPU, F0ZQM2_DICPU, F0ZRB9_DICPU, F0ZRE1_DICPU, F0ZTQ3_DICPU, F0ZWH0_DICPU, F0ZYX5_DICPU, F0ZZF7_DICPU, F0ZZF9_DICPU, F1A0A6_DICPU, F1A1N3_DICPU, F1A441_DICPU, F1A4B9_DICPU, F1A5J2_DICPU, F1A5J3_DICPU, F1A5M1_DICPU, F1A5R0_DICPU
Mixed, incl. Amino acid transport across the plasma membrane, and Pirin: F0Z7P0_DICPU, F0Z9E0_DICPU, F0ZA32_DICPU, F0ZBS7_DICPU, F0ZBW5_DICPU, F0ZFK4_DICPU, F0ZHY6_DICPU, F0ZI39_DICPU, F0ZIP3_DICPU, F0ZJL2_DICPU, F0ZJN4_DICPU, F0ZL96_DICPU, F0ZPA0_DICPU, F0ZQ31_DICPU, F0ZQM2_DICPU, F0ZRB9_DICPU, F0ZTQ3_DICPU, F0ZWH0_DICPU, F0ZYX5_DICPU, F1A1N3_DICPU, F1A441_DICPU, F1A5J2_DICPU, F1A5J3_DICPU, F1A5M1_DICPU, F1A5R0_DICPU
Amino acid transport across the plasma membrane, and Pirin: F0Z7P0_DICPU, F0Z9E0_DICPU, F0ZA32_DICPU, F0ZBS7_DICPU, F0ZFK4_DICPU, F0ZHY6_DICPU, F0ZI39_DICPU, F0ZIP3_DICPU, F0ZJL2_DICPU, F0ZJN4_DICPU, F0ZL96_DICPU, F0ZPA0_DICPU, F0ZQ31_DICPU, F0ZRB9_DICPU, F0ZTQ3_DICPU, F0ZWH0_DICPU, F1A1N3_DICPU, F1A441_DICPU, F1A5M1_DICPU, F1A5R0_DICPU
Amino acid transport across the plasma membrane, and CorA, cytoplasmic domain: F0Z7P0_DICPU, F0Z9E0_DICPU, F0ZA32_DICPU, F0ZHY6_DICPU, F0ZI39_DICPU, F0ZIP3_DICPU, F0ZJL2_DICPU, F0ZL96_DICPU, F0ZPA0_DICPU, F0ZRB9_DICPU, F0ZTQ3_DICPU, F0ZWH0_DICPU, F1A1N3_DICPU, F1A441_DICPU, F1A5R0_DICPU
Amino acid transport across the plasma membrane: F0Z9E0_DICPU, F0ZA32_DICPU, F0ZHY6_DICPU, F0ZI39_DICPU, F0ZJL2_DICPU, F0ZPA0_DICPU, F0ZRB9_DICPU, F0ZTQ3_DICPU, F0ZWH0_DICPU, F1A1N3_DICPU
Amino acid transport across the plasma membrane: F0ZA32_DICPU, F0ZHY6_DICPU, F0ZI39_DICPU, F0ZJL2_DICPU, F1A1N3_DICPU
Actin cytoskeleton reorganization, and Protein present in Fab1, YOTB, Vac1, and EEA1: F0Z8D6_DICPU, F0ZNJ1_DICPU, F0ZXM7_DICPU, F0ZZF3_DICPU, F1A674_DICPU
Mixed, incl. Sugar transmembrane transporter activity, and Response to cytokinin: F0Z626_DICPU, F0Z8C4_DICPU, F0Z9I0_DICPU, TagC, TagB, F0ZAZ9_DICPU, F0ZBC5_DICPU, F0ZBU3_DICPU, F0ZBZ9_DICPU, ACBA, F0ZDU3_DICPU, F0ZE68_DICPU, DHKB, F0ZFL2_DICPU, F0ZFW9_DICPU, F0ZGY1_DICPU, F0ZJ41_DICPU, F0ZJ85_DICPU, F0ZJ86_DICPU, F0ZJY4_DICPU, F0ZK81_DICPU, DHKA, F0ZRT6_DICPU, F0ZT32_DICPU, AcgA, F1A348_DICPU
Mixed, incl. Sugar transmembrane transporter activity, and Vesicle transport protein SFT2: F0Z626_DICPU, F0Z8C4_DICPU, F0Z9I0_DICPU, F0ZAZ9_DICPU, F0ZBU3_DICPU, F0ZBZ9_DICPU, F0ZDU3_DICPU, F0ZE68_DICPU, F0ZFL2_DICPU, F0ZFW9_DICPU, F0ZJ41_DICPU, F0ZJ85_DICPU, F0ZJ86_DICPU, F0ZJY4_DICPU, F0ZK81_DICPU, F0ZRT6_DICPU, F0ZT32_DICPU
Mostly uncharacterized, incl. Cytoskeletal anchor activity, and Vesicle transport protein SFT2: F0Z626_DICPU, F0Z9I0_DICPU, F0ZAZ9_DICPU, F0ZBU3_DICPU, F0ZBZ9_DICPU, F0ZE68_DICPU, F0ZFL2_DICPU, F0ZJ85_DICPU, F0ZJY4_DICPU, F0ZK81_DICPU, F0ZT32_DICPU
Mixed, incl. Cytoskeletal anchor activity, and Serine/threonine phosphatases, family 2C, catalytic domain: F0Z9I0_DICPU, F0ZFL2_DICPU, F0ZJ85_DICPU, F0ZJY4_DICPU, F0ZK81_DICPU
TagA/B/C/D, peptidase domain, and Response to cytokinin: TagC, TagB, ACBA, F0ZGY1_DICPU, DHKA
Mixed, incl. Actinin-type actin-binding domain, conserved site, and Myosin filament: F0ZAJ9_DICPU, F0ZC00_DICPU, F0ZIU1_DICPU, F0ZLZ7_DICPU, F0ZM73_DICPU, F0ZM82_DICPU, F0ZMD5_DICPU, F0ZQ25_DICPU, F0ZXC5_DICPU, F1A4J7_DICPU
Mixed, incl. Myosin filament, and Methylglyoxal catabolic process: F0ZAJ9_DICPU, F0ZC00_DICPU, F0ZM73_DICPU, F0ZMD5_DICPU, F0ZXC5_DICPU
Propanoate metabolism, and Aldehyde dehydrogenase, glutamic acid active site: F0Z7K2_DICPU, F0ZAK1_DICPU, F0ZBV3_DICPU, F0ZCH8_DICPU, F0ZGT1_DICPU, F0ZHD4_DICPU, F0ZHV1_DICPU, F0ZJB3_DICPU, F0ZJQ6_DICPU, F0ZKZ7_DICPU, F0ZLI3_DICPU, F0ZLJ3_DICPU, F0ZLL6_DICPU, F0ZLM2_DICPU, F0ZLM3_DICPU, F0ZLP9_DICPU, F0ZMF7_DICPU, F0ZN91_DICPU, F0ZPE3_DICPU, F0ZPE4_DICPU, F0ZPE5_DICPU, F0ZPE6_DICPU, F0ZR23_DICPU, F0ZRF7_DICPU, F0ZT19_DICPU, F0ZXB7_DICPU, F1A1B8_DICPU, F1A288_DICPU, F1A2F0_DICPU, F1A2I7_DICPU, F1A2S8_DICPU, F1A3A3_DICPU, F1A4H7_DICPU, F1A5V9_DICPU
Propanoate metabolism, and Aldehyde dehydrogenase, glutamic acid active site: F0Z7K2_DICPU, F0ZAK1_DICPU, F0ZBV3_DICPU, F0ZCH8_DICPU, F0ZGT1_DICPU, F0ZHD4_DICPU, F0ZHV1_DICPU, F0ZJB3_DICPU, F0ZJQ6_DICPU, F0ZKZ7_DICPU, F0ZLI3_DICPU, F0ZLJ3_DICPU, F0ZLL6_DICPU, F0ZLM2_DICPU, F0ZLM3_DICPU, F0ZLP9_DICPU, F0ZMF7_DICPU, F0ZN91_DICPU, F0ZR23_DICPU, F0ZRF7_DICPU, F0ZT19_DICPU, F0ZXB7_DICPU, F1A1B8_DICPU, F1A288_DICPU, F1A2F0_DICPU, F1A2S8_DICPU, F1A3A3_DICPU, F1A4H7_DICPU, F1A5V9_DICPU
alpha-Linolenic acid metabolism, and Valine, leucine and isoleucine degradation: F0Z7K2_DICPU, F0ZCH8_DICPU, F0ZGT1_DICPU, F0ZHD4_DICPU, F0ZHV1_DICPU, F0ZJB3_DICPU, F0ZJQ6_DICPU, F0ZKZ7_DICPU, F0ZLI3_DICPU, F0ZLJ3_DICPU, F0ZLL6_DICPU, F0ZLP9_DICPU, F0ZMF7_DICPU, F0ZN91_DICPU, F0ZR23_DICPU, F0ZRF7_DICPU, F0ZT19_DICPU, F1A1B8_DICPU, F1A288_DICPU, F1A2F0_DICPU, F1A2S8_DICPU, F1A3A3_DICPU, F1A4H7_DICPU, F1A5V9_DICPU
Mixed, incl. alpha-Linolenic acid metabolism, and propionyl-CoA carboxylase activity: F0Z7K2_DICPU, F0ZCH8_DICPU, F0ZGT1_DICPU, F0ZHD4_DICPU, F0ZHV1_DICPU, F0ZJB3_DICPU, F0ZJQ6_DICPU, F0ZKZ7_DICPU, F0ZLJ3_DICPU, F0ZN91_DICPU, F0ZR23_DICPU, F0ZRF7_DICPU, F0ZT19_DICPU, F1A1B8_DICPU, F1A288_DICPU, F1A2F0_DICPU, F1A3A3_DICPU, F1A4H7_DICPU
alpha-Linolenic acid metabolism, and propionyl-CoA carboxylase activity: F0Z7K2_DICPU, F0ZCH8_DICPU, F0ZJB3_DICPU, F0ZJQ6_DICPU, F0ZKZ7_DICPU, F0ZLJ3_DICPU, F0ZN91_DICPU, F0ZT19_DICPU, F1A1B8_DICPU, F1A288_DICPU, F1A2F0_DICPU, F1A4H7_DICPU
propionyl-CoA carboxylase activity, and Acyl-coenzyme A oxidase N-terminal: F0Z7K2_DICPU, F0ZLJ3_DICPU, F0ZN91_DICPU, F0ZT19_DICPU, F1A2F0_DICPU
Branched-chain amino acid catabolism, and Fatty acid beta-oxidation: F0Z7G3_DICPU, F0ZB52_DICPU, F0ZBR2_DICPU, F0ZCS2_DICPU, F0ZH22_DICPU, F0ZHG0_DICPU, F0ZJ63_DICPU, F0ZKW4_DICPU, F0ZLN9_DICPU, F0ZMZ5_DICPU, F0ZNV7_DICPU, F0ZP18_DICPU, F0ZPK5_DICPU, F0ZRR3_DICPU, F0ZTD3_DICPU, F0ZTV2_DICPU, F0ZVU4_DICPU, F0ZWJ0_DICPU, F0ZXH1_DICPU, F1A075_DICPU, F1A0G5_DICPU, F1A1A1_DICPU, F1A3A8_DICPU, F1A4T7_DICPU, F1A566_DICPU
Branched-chain amino acid catabolism, and Ketone body metabolic process: F0Z7G3_DICPU, F0ZCS2_DICPU, F0ZH22_DICPU, F0ZJ63_DICPU, F0ZLN9_DICPU, F0ZMZ5_DICPU, F0ZNV7_DICPU, F0ZP18_DICPU, F0ZRR3_DICPU, F0ZTD3_DICPU, F0ZVU4_DICPU, F0ZWJ0_DICPU, F0ZXH1_DICPU, F1A0G5_DICPU, F1A4T7_DICPU, F1A566_DICPU
3-hydroxyacyl-CoA dehydrogenase activity, and Acyl-CoA dehydrogenase, N-terminal domain: F0Z7G3_DICPU, F0ZH22_DICPU, F0ZLN9_DICPU, F0ZRR3_DICPU, F0ZVU4_DICPU, F1A4T7_DICPU
Utilization of Ketone Bodies, and Leucine metabolic process: F0ZNV7_DICPU, F0ZTD3_DICPU, F0ZWJ0_DICPU, F1A0G5_DICPU, F1A566_DICPU
Electron transfer flavoprotein domain, and isovaleryl-CoA dehydrogenase activity: F0ZB52_DICPU, F0ZBR2_DICPU, F0ZHG0_DICPU, F1A075_DICPU, F1A1A1_DICPU
Mixed, incl. Zinc-binding dehydrogenase, and Aldehyde dehydrogenase (NAD+) activity: F0Z7E2_DICPU, F0Z9U0_DICPU, F0ZBU5_DICPU, F0ZCS6_DICPU, F0ZD51_DICPU, F0ZHZ2_DICPU, F0ZKZ3_DICPU, F0ZKZ5_DICPU, F0ZLN2_DICPU, F0ZN47_DICPU, F0ZSU4_DICPU, F0ZW71_DICPU, F0ZW72_DICPU, F0ZW79_DICPU, F0ZW81_DICPU, F0ZXB8_DICPU, F1A206_DICPU, F1A3C4_DICPU, F1A5G4_DICPU
Mixed, incl. Zinc-binding dehydrogenase, and Aldehyde dehydrogenase (NAD+) activity: F0Z7E2_DICPU, F0Z9U0_DICPU, F0ZBU5_DICPU, F0ZCS6_DICPU, F0ZHZ2_DICPU, F0ZKZ3_DICPU, F0ZKZ5_DICPU, F0ZLN2_DICPU, F0ZN47_DICPU, F0ZSU4_DICPU, F0ZW72_DICPU, F0ZW79_DICPU, F1A3C4_DICPU, F1A5G4_DICPU
Mixed, incl. Aldehyde dehydrogenase (NAD+) activity, and trans-2-enoyl-CoA reductase (NADPH) activity: F0Z9U0_DICPU, F0ZCS6_DICPU, F0ZKZ3_DICPU, F0ZKZ5_DICPU, F0ZLN2_DICPU, F0ZSU4_DICPU, F0ZW72_DICPU
Cellular response to aldehyde, and Succinyltransferase activity: F0Z7E2_DICPU, F0ZHZ2_DICPU, F0ZN47_DICPU, F1A3C4_DICPU, F1A5G4_DICPU
Alpha/beta hydrolase fold-1, and Fumarylacetoacetase-like, C-terminal: F0ZG82_DICPU, F0ZK71_DICPU, F0ZNV5_DICPU, F0ZQV4_DICPU, F0ZSZ4_DICPU
Mixed, incl. EF-hand domain, and Smooth muscle protein/calponin: F0Z6G6_DICPU, F0Z6V1_DICPU, F0Z7G5_DICPU, F0Z7L5_DICPU, F0Z9H5_DICPU, F0ZA74_DICPU, F0ZB42_DICPU, F0ZDY4_DICPU, F0ZGH6_DICPU, F0ZH26_DICPU, F0ZIN0_DICPU, F0ZIS1_DICPU, F0ZLP2_DICPU, F0ZM49_DICPU, F0ZQ73_DICPU, F0ZQB5_DICPU, F0ZVZ7_DICPU, F0ZW58_DICPU, F0ZWY9_DICPU, F0ZXL7_DICPU, F0ZXN9_DICPU, F0ZYB6_DICPU, F1A339_DICPU, F1A5U2_DICPU, F1A6C7_DICPU
Short-chain dehydrogenase/reductase SDR, and Isochorismatase-like: F0Z6K1_DICPU, F0Z8T3_DICPU, F0ZA47_DICPU, F0ZAV3_DICPU, F0ZAZ4_DICPU, F0ZCT4_DICPU, F0ZE58_DICPU, F0ZE65_DICPU, F0ZF73_DICPU, F0ZFF5_DICPU, F0ZFS4_DICPU, F0ZH49_DICPU, F0ZI12_DICPU, F0ZI25_DICPU, F0ZI62_DICPU, F0ZI67_DICPU, F0ZJA6_DICPU, F0ZJR0_DICPU, F0ZKI9_DICPU, F0ZL21_DICPU, F0ZLB3_DICPU, F0ZLY0_DICPU, F0ZNB1_DICPU, F0ZNP3_DICPU, F0ZPN6_DICPU, F0ZPU4_DICPU, F0ZSG3_DICPU, F0ZSX3_DICPU, F0ZSX4_DICPU, F0ZUF5_DICPU, F0ZV76_DICPU, F0ZX63_DICPU, F0ZZK0_DICPU, F1A0H9_DICPU, F1A0P6_DICPU, F1A3Z7_DICPU, F1A4A5_DICPU, F1A4D4_DICPU, F1A4D6_DICPU, F1A4W0_DICPU
Mixed, incl. Short-chain dehydrogenase/reductase SDR, and Isochorismatase-like: F0Z6K1_DICPU, F0Z8T3_DICPU, F0ZA47_DICPU, F0ZAV3_DICPU, F0ZAZ4_DICPU, F0ZCT4_DICPU, F0ZE58_DICPU, F0ZE65_DICPU, F0ZF73_DICPU, F0ZFF5_DICPU, F0ZFS4_DICPU, F0ZI12_DICPU, F0ZI25_DICPU, F0ZI62_DICPU, F0ZI67_DICPU, F0ZJR0_DICPU, F0ZL21_DICPU, F0ZLB3_DICPU, F0ZLY0_DICPU, F0ZPN6_DICPU, F0ZPU4_DICPU, F0ZSX3_DICPU, F0ZSX4_DICPU, F0ZV76_DICPU, F0ZX63_DICPU, F0ZZK0_DICPU, F1A0H9_DICPU, F1A3Z7_DICPU, F1A4D4_DICPU, F1A4D6_DICPU, F1A4W0_DICPU
Mixed, incl. Short-chain dehydrogenase/reductase SDR, and Protein destabilization: F0Z6K1_DICPU, F0Z8T3_DICPU, F0ZA47_DICPU, F0ZAV3_DICPU, F0ZAZ4_DICPU, F0ZE58_DICPU, F0ZE65_DICPU, F0ZFF5_DICPU, F0ZFS4_DICPU, F0ZI12_DICPU, F0ZI62_DICPU, F0ZI67_DICPU, F0ZJR0_DICPU, F0ZL21_DICPU, F0ZLY0_DICPU, F0ZPN6_DICPU, F0ZPU4_DICPU, F0ZSX3_DICPU, F0ZSX4_DICPU, F0ZV76_DICPU, F0ZX63_DICPU, F1A3Z7_DICPU, F1A4D4_DICPU, F1A4D6_DICPU, F1A4W0_DICPU
Mixed, incl. Enoyl-(Acyl carrier protein) reductase, and Protein destabilization: F0Z6K1_DICPU, F0ZAV3_DICPU, F0ZAZ4_DICPU, F0ZFF5_DICPU, F0ZI12_DICPU, F0ZI62_DICPU, F0ZI67_DICPU, F0ZJR0_DICPU, F0ZLY0_DICPU, F0ZPN6_DICPU, F0ZSX4_DICPU, F0ZV76_DICPU, F1A3Z7_DICPU, F1A4D4_DICPU, F1A4D6_DICPU, F1A4W0_DICPU
